Oxytocin signaling pathway - Myotis brandtii (Brandt's bat)
KEGG pathway myb04921
Organism: Myotis brandtii (Brandt's bat) (Eukaryotes > Animals > Mammals > Chiroptera)
Genes are placed on KEGG's reference pathway by orthology. The organism may not use every step.
Class: Organismal Systems > Endocrine system

[Interactions and regulation (reference wiring, genes placed by orthology)]
- MAP2K5 activates MAPK7 by phosphorylation.
- MAPK7 induces expression of PTGS2, MEF2C, JUN, CCND1, FOS and ELK1.
- OXTR activates GNAQ, 102252262 [GNAS]/102255448 [GNAS], GNAI3 group (GNAI3, GNAI2, GNAI1, GNAO1) and CACNA1C group (CACNA1C, CACNA1D, CACNA1F, CACNA1S, CACNB1, CACNB2, CACNB3, CACNB4, CACNA2D1, CACNA2D2, CACNA2D4, CACNG1, CACNG2, CACNG3, CACNG4, CACNG5, CACNG6, CACNG7, CACNG8, 102239827 [CACNA2D3]).
- OXTR indirectly activates RHOA.
- GNAQ activates HRAS/KRAS/NRAS and PLCB3 group (PLCB3, PLCB1, PLCB4, PLCB2).
- GNAQ inhibits KCNJ2/102251496 [KCNJ12_18].
- HRAS/KRAS/NRAS activates RAF1.
- RAF1 activates MAP2K1/MAP2K2 by phosphorylation.
- MAP2K1/MAP2K2 activates MAPK1/MAPK3 by phosphorylation.
- MAPK1/MAPK3 activates PLA2G4D group (PLA2G4D, PLA2G4F, PLA2G4A, PLA2G4E) by phosphorylation.
- MAPK1/MAPK3 induces expression of PTGS2, MEF2C, JUN, CCND1, FOS and ELK1.
- PLA2G4D group activates Arachidonate.
- PLCB3 group activates Diacylglycerol and D-myo-Inositol 1,4,5-trisphosphate.
- D-myo-Inositol 1,4,5-trisphosphate activates ITPR1/ITPR2/ITPR3.
- Diacylglycerol activates PRKCA/PRKCB/PRKCG.
- PRKCA/PRKCB/PRKCG activates CD38 and EEF2K.
- PRKCA/PRKCB/PRKCG activates RAF1 by phosphorylation.
- CD38 activates Cyclic ADP-ribose.
- Cyclic ADP-ribose activates TRPM2 and RYR1/RYR2/RYR3.
- EEF2K inhibits EEF2 by phosphorylation.
- RHOA activates ROCK1/ROCK2.
- ROCK1/ROCK2 inhibits PPP1CC group (PPP1CC, PPP1CA, PPP1CB, PPP1R12A, PPP1R12B, PPP1R12C, 102253559 [PPP1C]) by phosphorylation.
- PPP1CC group activates MYL6B group (MYL6B, MYL6, MYL9, 102243369 [MYL9], 102251806 [MYL9]) by dephosphorylation.
- GNAI3 group activates KCNJ3 group (KCNJ3, KCNJ6, KCNJ9, KCNJ5).
- GNAI3 group inhibits ADCY1 group (ADCY1, ADCY2, ADCY3, ADCY4, ADCY5, ADCY6, ADCY7, ADCY8, ADCY9).
- GNAI3 group indirectly activates PLCB3 group, PIK3CG/PIK3R6/PIK3R5 and SRC.
- ADCY1 group activates 3',5'-Cyclic AMP.
- 3',5'-Cyclic AMP activates PRKACB/PRKACA.
- PIK3CG/PIK3R6/PIK3R5 indirectly activates EGFR.
- EGFR indirectly activates MAPK1/MAPK3.
- MAPK1/MAPK3 induces expression of CDKN1A.
- PLCB3 group indirectly activates EGFR.
- SRC indirectly activates EGFR.
- 102252262 [GNAS]/102255448 [GNAS] activates ADCY1 group.
- Calcium cation activates PRKCA/PRKCB/PRKCG and CALML6 group (CALML6, CALML4, CALM2, CALM1, CALM3, CALML3, CALML5, 102256865 [CALM]).
- CALML6 group activates PPP3CA group (PPP3CA, PPP3CB, PPP3CC, PPP3R2, PPP3R1), CAMKK2, CAMK1 group (CAMK1, CAMK1D, CAMK1G, CAMK2D, CAMK2A, CAMK2B, CAMK2G, CAMK4) and MYLK2/MYLK4.
- PPP3CA group activates NFATC1 group (NFATC1, NFATC2, NFATC3, NFATC4) by dephosphorylation.
- NFATC1 group induces expression of PTGS2, RGS2 and RCAN1.
- CAMK1 group activates NOS3.
- NOS3 activates Nitric oxide.
- Nitric oxide activates GUCY1A1 group (GUCY1A1, GUCY1A2, GUCY1B1, 102261219 [GUCY1B]).
- GUCY1A1 group activates 3',5'-Cyclic GMP.
- CAMKK2 activates PRKAA2 group (PRKAA2, PRKAA1, PRKAB1, PRKAB2, PRKAG1, PRKAG2, PRKAG3).
- MYLK2/MYLK4 activates MYL6B group by phosphorylation.
- NPPA activates NPR1/NPR2.
- NPR1/NPR2 activates 3',5'-Cyclic GMP.
- ACTB/ACTG1/102251030 [ACTB_G1] binds MYL6B group.

[Genes]
- MYLK2 (102259949): myosin light chain kinase 2 [K00907; EC 2.7.11.18]
- MYLK4 (102262704): myosin light chain kinase family member 4 [K00907; EC 2.7.11.18]
- CD38 (102252244): CD38 molecule [K01242; EC 3.2.2.6, 2.4.99.20]
- CALML6 (102240022): calmodulin like 6 [K02183]
- CALML4 (102242522): calmodulin like 4 [K02183]
- CALM2 (102244216): calmodulin 2 [K02183]
- CALM1 (102251233): calmodulin 1 [K02183]
- CALM3 (102251350): calmodulin 3 [K02183]
- CALML3 (102253504): calmodulin-like protein 3 [K02183]
- CALML5 (102253811): calmodulin like 5 [K02183]
- 102256865: calmodulin [K02183]
- PRKCA (102260557): protein kinase C alpha [K02677; EC 2.7.11.13]
- HRAS (102263667): HRas proto-oncogene, GTPase [K02833]
- EEF2 (102253431): eukaryotic translation elongation factor 2 [K03234]
- OXTR (102240455): oxytocin receptor [K04229]
- PRKACB (102244919): protein kinase cAMP-activated catalytic subunit beta [K04345; EC 2.7.11.11]
- PRKACA (102252927): protein kinase cAMP-activated catalytic subunit alpha [K04345; EC 2.7.11.11]
- PPP3CA (102245752): protein phosphatase 3 catalytic subunit alpha [K04348; EC 3.1.3.16]
- PPP3CB (102251300): protein phosphatase 3 catalytic subunit beta [K04348; EC 3.1.3.16]
- PPP3CC (102264111): protein phosphatase 3 catalytic subunit gamma [K04348; EC 3.1.3.16]
- EGFR (102257758): epidermal growth factor receptor [K04361; EC 2.7.10.1]
- RAF1 (102254003): Raf-1 proto-oncogene, serine/threonine kinase [K04366; EC 2.7.11.1]
- MAP2K1 (102240696): mitogen-activated protein kinase kinase 1 [K04368; EC 2.7.12.2]
- MAP2K2 (102245571): mitogen-activated protein kinase kinase 2 [K04369; EC 2.7.12.2]
- MAPK1 (102245641): mitogen-activated protein kinase 1 [K04371; EC 2.7.11.24]
- MAPK3 (102255250): mitogen-activated protein kinase 3 [K04371; EC 2.7.11.24]
- ELK1 (102240544): ELK1, ETS transcription factor [K04375]
- FOS (102246307): Fos proto-oncogene, AP-1 transcription factor subunit [K04379]
- NFATC1 (102245976): nuclear factor of activated T-cells 1 [K04446]
- JUN (102260808): Jun proto-oncogene, AP-1 transcription factor subunit [K04448]
- MEF2C (102248648): myocyte enhancer factor 2C [K04454]
- MAP2K5 (102260280): mitogen-activated protein kinase kinase 5 [K04463; EC 2.7.12.2]
- MAPK7 (102245831): mitogen-activated protein kinase 7 [K04464; EC 2.7.11.24]
- CCND1 (102263484): cyclin D1 [K04503]
- RHOA (102244315): ras homolog family member A [K04513]
- ROCK1 (102252747): Rho associated coiled-coil containing protein kinase 1 [K04514; EC 2.7.11.39]
- CAMK2D (102252254): calcium/calmodulin dependent protein kinase II delta [K04515; EC 2.7.11.17]
- CAMK2A (102257317): calcium/calmodulin dependent protein kinase II alpha [K04515; EC 2.7.11.17]
- CAMK2B (102260966): calcium/calmodulin dependent protein kinase II beta [K04515; EC 2.7.11.17]
- CAMK2G (102262365): calcium/calmodulin dependent protein kinase II gamma [K04515; EC 2.7.11.17]
- GNAO1 (102263380): G protein subunit alpha o1 [K04534]
- GNAI3 (102239557): G protein subunit alpha i3 [K04630]
- GNAI2 (102249318): G protein subunit alpha i2 [K04630]
- GNAI1 (102256872): G protein subunit alpha i1 [K04630]
- 102252262: guanine nucleotide-binding protein G(s) subunit alpha isoforms short [K04632]
- 102255448: neuroendocrine secretory protein 55 [K04632]
- GNAQ (102247263): G protein subunit alpha q [K04634]
- CACNA1C (102240225): calcium voltage-gated channel subunit alpha1 C [K04850]
- CACNA1D (102259218): calcium voltage-gated channel subunit alpha1 D [K04851]
- CACNA1F (102260789): calcium voltage-gated channel subunit alpha1 F [K04853]
- CACNA1S (102243265): calcium voltage-gated channel subunit alpha1 S [K04857]
- CACNA2D1 (102238945): calcium voltage-gated channel auxiliary subunit alpha2delta 1 [K04858]
- CACNA2D2 (102239809): calcium voltage-gated channel auxiliary subunit alpha2delta 2 [K04859]
- 102239827: voltage-dependent calcium channel subunit alpha-2/delta-3 [K04860]
- CACNA2D4 (102254288): calcium voltage-gated channel auxiliary subunit alpha2delta 4 [K04861]
- CACNB1 (102247800): calcium voltage-gated channel auxiliary subunit beta 1 [K04862]
- CACNB2 (102243843): calcium voltage-gated channel auxiliary subunit beta 2 [K04863]
- CACNB3 (102247877): calcium voltage-gated channel auxiliary subunit beta 3 [K04864]
- CACNB4 (102261332): calcium voltage-gated channel auxiliary subunit beta 4 [K04865]
- CACNG1 (102259942): calcium voltage-gated channel auxiliary subunit gamma 1 [K04866]
- CACNG2 (102244899): calcium voltage-gated channel auxiliary subunit gamma 2 [K04867]
- CACNG3 (102240803): calcium voltage-gated channel auxiliary subunit gamma 3 [K04868]
- CACNG4 (102244082): calcium voltage-gated channel auxiliary subunit gamma 4 [K04869]
- CACNG5 (102260251): calcium voltage-gated channel auxiliary subunit gamma 5 [K04870]
- CACNG6 (102252645): calcium voltage-gated channel auxiliary subunit gamma 6 [K04871]
- CACNG7 (102249601): calcium voltage-gated channel auxiliary subunit gamma 7 [K04872]
- CACNG8 (102260757): calcium voltage-gated channel auxiliary subunit gamma 8 [K04873]
- ITPR1 (102262150): inositol 1,4,5-trisphosphate receptor type 1 [K04958]
- ITPR2 (102256216): inositol 1,4,5-trisphosphate receptor type 2 [K04959]
- ITPR3 (102241889): inositol 1,4,5-trisphosphate receptor type 3 [K04960]
- RYR1 (102253755): ryanodine receptor 1 [K04961]
- RYR2 (102263572): ryanodine receptor 2 [K04962]
- RYR3 (102245812): ryanodine receptor 3 [K04963]
- TRPM2 (102263680): transient receptor potential cation channel subfamily M member 2 [K04977; EC 3.6.1.13]
- KCNJ2 (102244994): potassium inwardly-rectifying channel subfamily J member 2 [K04996]
- KCNJ3 (102239038): potassium inwardly-rectifying channel subfamily J member 3 [K04997]
- KCNJ5 (102257785): potassium inwardly-rectifying channel subfamily J member 5 [K04999]
- KCNJ6 (102239566): potassium voltage-gated channel subfamily J member 6 [K05000]
- KCNJ9 (102248776): potassium inwardly-rectifying channel subfamily J member 9 [K05002]
- 102251496: potassium inwardly-rectifying channel subfamily J member 12/18 [K05005]
- 102251030: actin, cytoplasmic 1 [K05692]
- ACTB (102256245): actin beta [K05692]
- ACTG1 (102263592): actin gamma 1 [K05692]
- SRC (102247553): SRC proto-oncogene, non-receptor tyrosine kinase [K05704; EC 2.7.10.2]
- PLCB3 (102238655): phospholipase C beta 3 [K05858; EC 3.1.4.11]
- PLCB1 (102240650): phospholipase C beta 1 [K05858; EC 3.1.4.11]
- PLCB4 (102241255): phospholipase C beta 4 [K05858; EC 3.1.4.11]
- PLCB2 (102254054): phospholipase C beta 2 [K05858; EC 3.1.4.11]
- CAMK4 (102254489): calcium/calmodulin dependent protein kinase IV [K05869; EC 2.7.11.17]
- PPP3R2 (102247129): protein phosphatase 3 regulatory subunit B, beta [K06268]
- PPP3R1 (102250711): protein phosphatase 3 regulatory subunit B, alpha [K06268]
- PPP1CC (102239740): protein phosphatase 1 catalytic subunit gamma [K06269; EC 3.1.3.16]
- PPP1CA (102244214): protein phosphatase 1 catalytic subunit alpha [K06269; EC 3.1.3.16]
- PPP1CB (102248545): protein phosphatase 1 catalytic subunit beta [K06269; EC 3.1.3.16]
- 102253559: serine/threonine-protein phosphatase PP1-gamma catalytic subunit [K06269; EC 3.1.3.16]
- PPP1R12A (102251394): protein phosphatase 1 regulatory subunit 12A [K06270]
- CDKN1A (102245891): cyclin dependent kinase inhibitor 1A [K06625]
- PRKAA2 (102241697): protein kinase AMP-activated catalytic subunit alpha 2 [K07198; EC 2.7.11.31]
- PRKAA1 (102248668): protein kinase AMP-activated catalytic subunit alpha 1 [K07198; EC 2.7.11.31]
- PRKAB1 (102242848): 5'-AMP-activated protein kinase, regulatory beta subunit [K07199]
- PRKAB2 (102250933): 5'-AMP-activated protein kinase, regulatory beta subunit [K07199]
- PRKAG1 (102245261): 5'-AMP-activated protein kinase, regulatory gamma subunit [K07200]
- PRKAG2 (102250591): 5'-AMP-activated protein kinase, regulatory gamma subunit [K07200]
- PRKAG3 (102256066): 5'-AMP-activated protein kinase, regulatory gamma subunit [K07200]
- CAMKK2 (102250560): calcium/calmodulin dependent protein kinase kinase 2 [K07359; EC 2.7.11.17]
- KRAS (102244940): KRAS proto-oncogene, GTPase [K07827]
- NRAS (102247606): neuroblastoma RAS viral oncogene homolog [K07828]
- ADCY1 (102257679): adenylate cyclase 1 [K08041; EC 4.6.1.1]
- ADCY2 (102260356): adenylate cyclase 2 [K08042; EC 4.6.1.1]
- ADCY3 (102261014): adenylate cyclase 3 [K08043; EC 4.6.1.1]
- ADCY4 (102247996): adenylate cyclase 4 [K08044; EC 4.6.1.1]
- ADCY5 (102257731): adenylate cyclase 5 [K08045; EC 4.6.1.1]
- ADCY6 (102248773): adenylate cyclase 6 [K08046; EC 4.6.1.1]
- ADCY7 (102253549): adenylate cyclase 7 [K08047; EC 4.6.1.1]
- ADCY8 (102249345): adenylate cyclase 8 [K08048; EC 4.6.1.1]
- ADCY9 (102248953): adenylate cyclase 9 [K08049; EC 4.6.1.1]
- EEF2K (102240849): eukaryotic elongation factor 2 kinase [K08292; EC 2.7.11.20]
- CAMK1 (102242762): calcium/calmodulin dependent protein kinase I [K08794; EC 2.7.11.17]
- CAMK1D (102244367): calcium/calmodulin dependent protein kinase ID [K08794; EC 2.7.11.17]
- CAMK1G (102257861): calcium/calmodulin dependent protein kinase IG [K08794; EC 2.7.11.17]
- PTGS2 (102259598): prostaglandin-endoperoxide synthase 2 [K11987; EC 1.14.99.1]
- GUCY1A1 (102250686): guanylate cyclase 1 soluble subunit alpha [K12318; EC 4.6.1.2]
- GUCY1A2 (102260196): guanylate cyclase 1 soluble subunit alpha 2 [K12318; EC 4.6.1.2]
- GUCY1B1 (102250379): guanylate cyclase 1 soluble subunit beta [K12319; EC 4.6.1.2]
- 102261219: guanylate cyclase soluble subunit beta-2-like [K12319; EC 4.6.1.2]
- NPR1 (102249825): natriuretic peptide receptor 1 [K12323; EC 4.6.1.2]
- NPR2 (102238967): natriuretic peptide receptor 2 [K12324; EC 4.6.1.2]
- PPP1R12B (102263913): protein phosphatase 1 regulatory subunit 12B [K12329]
- NPPA (102245841): natriuretic peptide A [K12334]
- MYL6B (102259932): myosin light chain 6B [K12751]
- MYL6 (102260238): myosin light chain 6 [K12751]
- 102243369: myosin regulatory light chain 2, smooth muscle major isoform [K12755]
- 102251806: myosin regulatory light polypeptide 9 [K12755]
- MYL9 (102253999): myosin light chain 9 [K12755]
- NOS3 (102256555): nitric oxide synthase 3 [K13242; EC 1.14.13.39]
- PLA2G4D (102241902): phospholipase A2 group IVD [K16342; EC 3.1.1.4]
- PLA2G4F (102242502): phospholipase A2 group IVF [K16342; EC 3.1.1.4]
- PLA2G4A (102259120): phospholipase A2 group IVA [K16342; EC 3.1.1.4]
- PLA2G4E (102260953): phospholipase A2 group IVE [K16342; EC 3.1.1.4]
- NFATC2 (102246844): nuclear factor of activated T-cells 2 [K17332]
- NFATC3 (102249455): nuclear factor of activated T-cells 3 [K17333]
- NFATC4 (102247200): nuclear factor of activated T-cells 4 [K17334]
- ROCK2 (102254781): Rho associated coiled-coil containing protein kinase 2 [K17388; EC 2.7.11.39]
- PPP1R12C (102245599): protein phosphatase 1 regulatory subunit 12C [K17457]
- RCAN1 (102241200): regulator of calcineurin 1 [K17901]
- RGS2 (102248907): regulator of G-protein signaling 2 [K18154]
- PRKCB (102243136): protein kinase C beta [K19662; EC 2.7.11.13]
- PRKCG (102249897): protein kinase C gamma [K19663; EC 2.7.11.13]
- PIK3CG (102241723): phosphatidylinositol-4,5-bisphosphate 3-kinase catalytic subunit gamma [K21289; EC 2.7.1.153]
- PIK3R6 (102246179): phosphoinositide-3-kinase regulatory subunit 6 [K21290]
- PIK3R5 (102246489): phosphoinositide-3-kinase regulatory subunit 5 [K21290]
